# Glycolysis / Gluconeogenesis - Methylovulum psychrotolerans
KEGG pathway mpsy00010
Organism: Methylovulum psychrotolerans (Prokaryotes > Bacteria > other Gammaproteobacteria > Methylovulum)
The steps and any description are KEGG's general ones. This genome's genes are matched to them by orthology.
Class: Metabolism > Carbohydrate metabolism

Glycolysis is the process of converting glucose into pyruvate and generating small amounts of ATP (energy) and NADH (reducing power). It is a central pathway that produces important precursor metabolites: six-carbon compounds of glucose-6P and fructose-6P and three-carbon compounds of glycerone-P, glyceraldehyde-3P, glycerate-3P, phosphoenolpyruvate, and pyruvate. Acetyl-CoA, another important precursor metabolite, is produced by oxidative decarboxylation of pyruvate. When the enzyme genes of this pathway are examined in completely sequenced genomes, the reaction steps of three-carbon compounds from glycerone-P to pyruvate form a conserved core module, which is found in almost all organisms and which sometimes contains operon structures in bacterial genomes. Gluconeogenesis is a synthesis pathway of glucose from noncarbohydrate precursors. It is essentially a reversal of glycolysis with minor variations of alternative paths.

[Glycolysis, core module involving three-carbon compounds (module M00002, complete in this genome)]
Step 1: Glycerone phosphate <=> D-Glyceraldehyde 3-phosphate. D-Glyceraldehyde 3-phosphate <=> Glycerone phosphate (R01015, EC 5.3.1.1). Catalysed by triosephosphate isomerase (TIM): CEK71_14395.
Step 2: D-Glyceraldehyde 3-phosphate <=> 3-Phospho-D-glyceroyl phosphate. D-Glyceraldehyde 3-phosphate + Orthophosphate + NAD+ <=> 3-Phospho-D-glyceroyl phosphate + NADH + H+ (R01061, EC 1.2.1.12). Catalysed by glyceraldehyde 3-phosphate dehydrogenase (phosphorylating): gap (CEK71_15560).
Step 3: 3-Phospho-D-glyceroyl phosphate <=> 3-Phospho-D-glycerate. ATP + 3-Phospho-D-glycerate <=> ADP + 3-Phospho-D-glyceroyl phosphate (R01512, EC 2.7.2.3). Catalysed by phosphoglycerate kinase: pgk (CEK71_15600).
Step 4: 3-Phospho-D-glycerate <=> 2-Phospho-D-glycerate. 2-Phospho-D-glycerate <=> 3-Phospho-D-glycerate (R01518, EC 5.4.2.12). Catalysed by 2,3-bisphosphoglycerate-independent phosphoglycerate mutase: CEK71_15230.
Step 5: 2-Phospho-D-glycerate <=> Phosphoenolpyruvate. 2-Phospho-D-glycerate <=> Phosphoenolpyruvate + H2O (R00658, EC 4.2.1.11). Catalysed by enolase 1/2/3: CEK71_02735.
Step 6: Phosphoenolpyruvate => Pyruvate. ATP + Pyruvate <=> ADP + Phosphoenolpyruvate (R00200, EC 2.7.1.40). Catalysed by pyruvate kinase: pyk (CEK71_15555).

[Pyruvate oxidation, pyruvate => acetyl-CoA (module M00307, complete in this genome)]
Step 1: Pyruvate + Thiamin diphosphate => 2-(alpha-Hydroxyethyl)thiamine diphosphate. Pyruvate + Thiamin diphosphate <=> 2-(alpha-Hydroxyethyl)thiamine diphosphate + CO2 (R00014, EC 1.2.4.1). Catalysed by pyruvate dehydrogenase E1 component: aceE (CEK71_07005).
Step 2: 2-(alpha-Hydroxyethyl)thiamine diphosphate + Enzyme N6-(lipoyl)lysine <=> [Dihydrolipoyllysine-residue acetyltransferase] S-acetyldihydrolipoyllysine + Thiamin diphosphate (R03270, EC 1.2.4.1). Catalysed by pyruvate dehydrogenase E1 component: aceE.
Step 3: [Dihydrolipoyllysine-residue acetyltransferase] S-acetyldihydrolipoyllysine <=> Acetyl-CoA + Enzyme N6-(dihydrolipoyl)lysine. Acetyl-CoA + Enzyme N6-(dihydrolipoyl)lysine <=> CoA + [Dihydrolipoyllysine-residue acetyltransferase] S-acetyldihydrolipoyllysine (R02569, EC 2.3.1.12). Catalysed by pyruvate dehydrogenase E2 component (dihydrolipoyllysine-residue acetyltransferase): aceF (CEK71_07000).
* Alternative to steps 1-3: Pyruvate => Acetyl-CoA. Pyruvate + CoA + NAD+ <=> Acetyl-CoA + CO2 + NADH + H+ (R00209, EC 1.2.1.104). Catalysed by pyruvate dehydrogenase E1 component: aceE; dihydrolipoyl dehydrogenase: lpdA (CEK71_03210), lpdA (CEK71_06995); pyruvate dehydrogenase E2 component (dihydrolipoyllysine-residue acetyltransferase): aceF. Alternatively: 2 Reduced ferredoxin + Acetyl-CoA + CO2 + 2 H+ <=> 2 Oxidized ferredoxin + Pyruvate + CoA (R01196, EC 1.2.7.1). Catalysed by pyruvate-ferredoxin/flavodoxin oxidoreductase: nifJ (CEK71_06405). Alternatively: Pyruvate + CoA + Oxidized flavodoxin <=> Acetyl-CoA + CO2 + Reduced flavodoxin (R10866, EC 1.2.8.1). Catalysed by pyruvate-ferredoxin/flavodoxin oxidoreductase: nifJ.
Step 4: Enzyme N6-(dihydrolipoyl)lysine <=> Enzyme N6-(lipoyl)lysine. Enzyme N6-(dihydrolipoyl)lysine + NAD+ <=> Enzyme N6-(lipoyl)lysine + NADH + H+ (R07618, EC 1.8.1.4). Catalysed by dihydrolipoyl dehydrogenase: lpdA.

[Glycolysis (Embden-Meyerhof pathway), glucose => pyruvate (module M00001, partly present)]
Step 1: alpha-D-Glucose => alpha-D-Glucose 6-phosphate. ATP + alpha-D-Glucose <=> ADP + alpha-D-Glucose 6-phosphate (R01786, EC 2.7.1.2). Catalysed by glucokinase: glk (CEK71_11075).
Step 2: alpha-D-Glucose 6-phosphate <=> D-Fructose 6-phosphate (R13199, EC 5.3.1.9). Catalysed by glucose-6-phosphate isomerase: CEK71_04780.
Step 3: D-Fructose 6-phosphate => D-Fructose 1,6-bisphosphate. Reaction R00756 or R05805. No gene is listed for this step.
Step 4: D-Fructose 1,6-bisphosphate <=> Glycerone phosphate + D-Glyceraldehyde 3-phosphate (R01068, EC 4.1.2.13). Catalysed by fructose-bisphosphate aldolase, class II: CEK71_00405.
Step 5: Glycerone phosphate <=> D-Glyceraldehyde 3-phosphate. Reaction R01015 (CEK71_14395), as in step 1 of module M00002.
Step 6: D-Glyceraldehyde 3-phosphate <=> 3-Phospho-D-glyceroyl phosphate. Reaction R01061 (gap), as in step 2 of module M00002.
Step 7: 3-Phospho-D-glyceroyl phosphate <=> 3-Phospho-D-glycerate. Reaction R01512 (pgk), as in step 3 of module M00002.
Step 8: 3-Phospho-D-glycerate <=> 2-Phospho-D-glycerate. Reaction R01518 (CEK71_15230), as in step 4 of module M00002.
Step 9: 2-Phospho-D-glycerate <=> Phosphoenolpyruvate. Reaction R00658 (CEK71_02735), as in step 5 of module M00002.
Step 10: Phosphoenolpyruvate => Pyruvate. Reaction R00200 (pyk), as in step 6 of module M00002.

[Further reactions]
* D-Fructose 1,6-bisphosphate => D-Fructose 6-phosphate. D-Fructose 1,6-bisphosphate + H2O <=> D-Fructose 6-phosphate + Orthophosphate (R00762, EC 3.1.3.11). Catalysed by fructose-1,6-bisphosphatase I: CEK71_08865.
* beta-D-Glucose => beta-D-Glucose 6-phosphate. ATP + beta-D-Glucose <=> ADP + beta-D-Glucose 6-phosphate (R01600, EC 2.7.1.2). Catalysed by glucokinase: glk.
* alpha-D-Glucose 6-phosphate <=> beta-D-Glucose 6-phosphate (R02739, EC 5.3.1.9). Catalysed by glucose-6-phosphate isomerase: CEK71_04780.
* alpha-D-Glucose 6-phosphate <=> beta-D-Fructose 6-phosphate (R02740, EC 5.3.1.9). Catalysed by glucose-6-phosphate isomerase: CEK71_04780.
* D-Fructose 6-phosphate <=> D-Fructose 1,6-bisphosphate. Diphosphate + D-Fructose 6-phosphate <=> Orthophosphate + D-Fructose 1,6-bisphosphate (R00764, EC 2.7.1.90). Catalysed by diphosphate-dependent phosphofructokinase: CEK71_18260.
* Pyruvate <=> Phosphoenolpyruvate. ATP + Pyruvate + H2O <=> AMP + Phosphoenolpyruvate + Orthophosphate (R00199, EC 2.7.9.2). Catalysed by pyruvate, water dikinase: CEK71_01190.
* Acetate => Acetyl-CoA. ATP + Acetate + CoA <=> AMP + Diphosphate + Acetyl-CoA (R00235, EC 6.2.1.1). Catalysed by acetyl-CoA synthetase: acs (CEK71_04820).
* Ethanol <=> Acetaldehyde. Ethanol + NADP+ <=> Acetaldehyde + NADPH + H+ (R00746, EC 1.1.1.2). Catalysed by alcohol dehydrogenase (NADP+): CEK71_15145.
* Ethanol <=> Acetaldehyde. Ethanol + NAD+ <=> Acetaldehyde + NADH + H+ (R00754, EC 1.1.1.1). Catalysed by alcohol dehydrogenase, propanol-preferring: CEK71_11435.
* D-Glucose 1-phosphate => alpha-D-Glucose. D-Glucose 1-phosphate + H2O <=> alpha-D-Glucose + Orthophosphate (R00947, EC 3.1.3.10). Catalysed by glucose-1-phosphatase: CEK71_18665.
* D-Glucose 1-phosphate <=> alpha-D-Glucose 6-phosphate (R00959, EC 5.4.2.2). Catalysed by phosphoglucomutase: CEK71_00565.
* Ethanol <=> Acetaldehyde. Ethanol + 2 Ferricytochrome cL <=> Acetaldehyde + 2 Ferrocytochrome cL + 2 H+ (R09127, EC 1.1.2.7). Catalysed by methanol dehydrogenase (cytochrome c) subunit 1: CEK71_12435; methanol dehydrogenase (cytochrome c) subunit 2: CEK71_12450.

[Compounds on the reference map, across all species]
Pyruvate; Acetyl-CoA; D-Glucose; Acetate; Oxaloacetate; Thiamin diphosphate; Phosphoenolpyruvate; Acetaldehyde; D-Fructose 6-phosphate; D-Glucose 1-phosphate; Glycerone phosphate; D-Glyceraldehyde 3-phosphate; (S)-Lactate; 3-Phospho-D-glycerate; beta-D-Glucose; 3-Phospho-D-glyceroyl phosphate; alpha-D-Glucose; D-Fructose 1,6-bisphosphate; Ethanol; 2-Phospho-D-glycerate; alpha-D-Glucose 6-phosphate; 2,3-Bisphospho-D-glycerate; beta-D-Glucose 6-phosphate; Salicin; 2-(alpha-Hydroxyethyl)thiamine diphosphate; Arbutin; Arbutin 6-phosphate; Salicin 6-phosphate; Enzyme N6-(lipoyl)lysine; Enzyme N6-(dihydrolipoyl)lysine; [Dihydrolipoyllysine-residue acetyltransferase] S-acetyldihydrolipoyllysine

[Modules complete in this genome]
* Glycolysis, core module involving three-carbon compounds (M00002)
* Pyruvate oxidation, pyruvate => acetyl-CoA (M00307)

[Related pathways]
* Citrate cycle (TCA cycle); Pentose phosphate pathway; Starch and sucrose metabolism; Pyruvate metabolism; Propanoate metabolism; Carbon fixation by Calvin cycle
